Coenzyme F0 biosynthesis in Mycobacterium intracellulare ATCC 13950

Class: Cofactor biosynthesis. Proteins placed by automatic annotation (unreviewed entries).

Member: 5-amino-6-(D-ribitylamino)uracil--L-tyrosine 4-hydroxyphenyl transferase (EC 2.5.1.147); 7,8-didemethyl-8-hydroxy-5-deazariboflavin synthase (EC 4.3.1.32). Genes: OCU_12190 (H8IWF5)
  5-amino-6-(D-ribitylamino)uracil + L-tyrosine + S-adenosyl-L-methionine = 5-amino-5-(4-hydroxybenzyl)-6-(D-ribitylimino)-5,6-dihydrouracil + 2-iminoacetate + 5'-deoxyadenosine + L-methionine + H(+) [RHEA:55200]
  5-amino-5-(4-hydroxybenzyl)-6-(D-ribitylimino)-5,6-dihydrouracil + S-adenosyl-L-methionine = 7,8-didemethyl-8-hydroxy-5-deazariboflavin + 5'-deoxyadenosine + L-methionine + NH4(+) + H(+) [RHEA:55204]
